Organism: Cognatiyoonia sediminum. Proteins placed by automatic annotation (unreviewed entries).

Sub-pathway: thiamine phosphate from 4-amino-2-methyl-5-diphosphomethylpyrimidine and 4-methyl-5-(2-phosphoethyl)-thiazole
Step 1 of 1: thiamine phosphate synthase (EC 2.5.1.3). Genes: SAMN05444003_2336 (A0A1M5QVL9)
  4-methyl-5-(2-phosphooxyethyl)-thiazole + 4-amino-2-methyl-5-(diphosphooxymethyl)pyrimidine + H(+) = thiamine phosphate + diphosphate [RHEA:22328]
  2-[(2R,5Z)-2-carboxy-4-methylthiazol-5(2H)-ylidene]ethyl phosphate + 4-amino-2-methyl-5-(diphosphooxymethyl)pyrimidine + 2 H(+) = thiamine phosphate + CO2 + diphosphate [RHEA:47844]
  2-(2-carboxy-4-methylthiazol-5-yl)ethyl phosphate + 4-amino-2-methyl-5-(diphosphooxymethyl)pyrimidine + 2 H(+) = thiamine phosphate + CO2 + diphosphate [RHEA:47848]

Not placed at a step:
Member: thiazole synthase (EC 2.8.1.10). Genes: thiG (SAMN05444003_2337, A0A1M5QUV5)
  [ThiS sulfur-carrier protein]-C-terminal-Gly-aminoethanethioate + 2-iminoacetate + 1-deoxy-D-xylulose 5-phosphate = [ThiS sulfur-carrier protein]-C-terminal Gly-Gly + 2-[(2R,5Z)-2-carboxy-4-methylthiazol-5(2H)-ylidene]ethyl phosphate + 2 H2O + H(+) [RHEA:26297]
Member: aminopyrimidine aminohydrolase (EC 3.5.99.2). Genes: SAMN05444003_2333 (A0A1M5QUM9)
  4-amino-5-aminomethyl-2-methylpyrimidine + H2O = 4-amino-5-hydroxymethyl-2-methylpyrimidine + NH4(+) [RHEA:31799]
  thiamine + H2O = 5-(2-hydroxyethyl)-4-methylthiazole + 4-amino-5-hydroxymethyl-2-methylpyrimidine + H(+) [RHEA:17509]
Other members. Genes: SAMN05444003_2339 (A0A1M5QV27), SAMN05444003_2340 (A0A1M5QWR7)

Pathway: thiamine diphosphate biosynthesis (cofactor biosynthesis) in Cognatiyoonia sediminum.
